Mitochondrial fatty acid beta-oxidation in Glossina austeni

Class: Lipid metabolism. Proteins placed by automatic annotation (unreviewed entries).

Member: medium-chain acyl-CoA dehydrogenase (EC 1.3.8.7). Genes: GAUT011179 (A0A1A9UPF3)
  a medium-chain 2,3-saturated fatty acyl-CoA + oxidized [electron-transfer flavoprotein] + H(+) = a medium-chain (2E)-enoyl-CoA + reduced [electron-transfer flavoprotein] [RHEA:14477]
